Pathway: Apoptosis - multiple species - Oncorhynchus kisutch (coho salmon)
KEGG pathway oki04215
Organism: Oncorhynchus kisutch (coho salmon) (Eukaryotes > Animals > Fishes > other Teleostei)
The steps and any description are KEGG's general ones. This genome's genes are matched to them by orthology.
Class: Cellular Processes > Cell growth and death

Apoptosis is an evolutionarily conserved process used by multicellular organisms to developmentally regulate cell number or to eliminate cells that are potentially detrimental to the organism. The major players are caspases, caspase inhibitors, members of the Bcl-2 family of pro- and anti-apoptotic proteins and adaptors of the Ced-4/APAF-1 type. Mammals, by comparison with Caenorhabditis and Drosophila, exhibit highly complex extrinsic and intrinsic pathways for apoptosis induction. However, recent analyses of whole genome sequences from cnidarians (e.g. Hydra) suggest that the caspase and Bcl-2 families were already highly complex in cnidarians and that Caenorhabditis and Drosophila lost many of the genes involved in apoptosis.

Interactions and regulation (reference wiring, genes placed by orthology)
* Key: -> activation, -| inhibition, => induced expression, =| repressed expression, --- binding, -+- dissociation, ..> indirect effect, -/- lost interaction, ... state change.
* bida/bcl2l11/109899781 [BCL2L11] -| 109872384 [BCL2] group (109872384 [BCL2], 109874825 [BCL2], 109899300 [BCL2], 109909828 [BCL2], 109869528 [BCL2L1], 109890954 [BCL2L1], 109897764 [BCL2L1], 109907974 [BCL2L1])
* 109872384 [BCL2] group -| 109885786 [BAX] group (109885786 [BAX], 109893143 [BAX], 109893341 [BAX], 109893357 [BAX], 109895513 [BAX], 109897545 [BAX])
* diablob/diabloa/109909536 [DIABLO] -| birc2 group (birc2, xiap, birc5a, birc5b, 109882805 [BIRC2_3], 109879194 [XIAP])
* birc2 group -| casp9; casp7/109868375 [CASP7]/109873559 [CASP7]; casp3a group (casp3a, casp3b, 109882220 [CASP3], 109894209 [CASP3])
* casp9 -> casp7/109868375 [CASP7]/109873559 [CASP7]; casp3a group
* 109888869 [HTRA2] -| birc2 group
* 109864431 [SEPT4] group (109864431 [SEPT4], 109864664 [SEPT4], 109875592 [SEPT4], 109904836 [SEPT4]) -| birc2 group
* 109866923 [CYC] group (109866923 [CYC], 109870995 [CYC], 109890126 [CYC], 109908435 [CYC]) -> 109878550 [APAF1]/109882975 [APAF1]
* 109878550 [APAF1]/109882975 [APAF1] -> casp9
* casp8 group (casp8, 109866944 [CASP8], 109870629 [CASP8], 109872356 [CASP8], 109880007 [CASP8]) -> casp7/109868375 [CASP7]/109873559 [CASP7]
* mapk10 group (mapk10, 109864614 [JNK], 109865387 [JNK], 109870023 [JNK], 109877945 [JNK], 109878717 [JNK], 109889737 [JNK], 109899560 [JNK]) -> 109878550 [APAF1]/109882975 [APAF1] (indirect effect)
* 109869626 [BIRC7_8]/109884766 [BIRC7_8] -| casp7/109868375 [CASP7]/109873559 [CASP7]

Genes
* 109878550: apoptotic protease-activating factor [K02084]
* 109882975: apoptotic protease-activating factor [K02084]
* 109885786: apoptosis regulator BAX [K02159]
* 109893143: apoptosis regulator BAX [K02159]
* 109893341: apoptosis regulator BAX [K02159]
* 109893357: apoptosis regulator BAX [K02159]
* 109895513: apoptosis regulator BAX [K02159]
* 109897545: apoptosis regulator BAX [K02159]
* 109872384: apoptosis regulator Bcl-2-like [K02161]
* 109874825: apoptosis regulator Bcl-2-like [K02161]
* 109899300: apoptosis regulator Bcl-2-like [K02161]
* 109909828: apoptosis regulator Bcl-2-like [K02161]
* 109882220: caspase-3-like [K02187; EC 3.4.22.56]
* 109894209: caspase-3-like isoform X1 [K02187; EC 3.4.22.56]
* casp3a (109901037): caspase-3-like [K02187; EC 3.4.22.56]
* casp3b (109905000): caspase-3-like [K02187; EC 3.4.22.56]
* 109887109: tumor necrosis factor receptor superfamily member 16-like [K02583]
* 109883104: tumor necrosis factor receptor superfamily member 1A [K03158]
* 109868375: caspase-3 isoform X1 [K04397; EC 3.4.22.60]
* 109873559: caspase-7-like [K04397; EC 3.4.22.60]
* casp7 (109881986): caspase-7 [K04397; EC 3.4.22.60]
* 109866944: caspase-8-like [K04398; EC 3.4.22.61]
* 109870629: caspase-8 isoform X3 [K04398; EC 3.4.22.61]
* 109872356: caspase-8-like [K04398; EC 3.4.22.61]
* casp8 (109872357): caspase-8 [K04398; EC 3.4.22.61]
* 109880007: caspase-8 isoform X2 [K04398; EC 3.4.22.61]
* casp9 (109869567): caspase-9 [K04399; EC 3.4.22.62]
* 109864614: mitogen-activated protein kinase 9 isoform X1 [K04440; EC 2.7.11.24]
* 109865387: mitogen-activated protein kinase 8-like isoform X1 [K04440; EC 2.7.11.24]
* 109870023: mitogen-activated protein kinase 8 isoform X1 [K04440; EC 2.7.11.24]
* 109877945: mitogen-activated protein kinase 10 isoform X1 [K04440; EC 2.7.11.24]
* 109878717: mitogen-activated protein kinase 9 [K04440; EC 2.7.11.24]
* 109889737: mitogen-activated protein kinase 8-like isoform X1 [K04440; EC 2.7.11.24]
* mapk10 (109892306): mitogen-activated protein kinase 10-like isoform X10 [K04440; EC 2.7.11.24]
* 109899560: mitogen-activated protein kinase 8 isoform X2 [K04440; EC 2.7.11.24]
* 109869528: bcl-2-like protein 1 [K04570]
* 109890954: bcl-2-like protein 1 [K04570]
* 109897764: bcl-2-like protein 1 [K04570]
* 109907974: bcl-2-like protein 1 isoform X1 [K04570]
* xiap (109878610): E3 ubiquitin-protein ligase XIAP isoform X1 [K04725; EC 2.3.2.27]
* 109879194: E3 ubiquitin-protein ligase XIAP isoform X1 [K04725; EC 2.3.2.27]
* bida (109867112): BH3 interacting domain death agonist [K04726]
* becn1 (109876864): beclin-1 isoform X2 [K08334]
* 109888869: serine protease HTRA2, mitochondrial-like [K08669; EC 3.4.21.108]
* birc5a (109900053): baculoviral IAP repeat-containing protein 5 [K08731]
* birc5b (109908605): baculoviral IAP repeat-containing protein 5.1 [K08731]
* 109866923: cytochrome c [K08738]
* 109870995: cytochrome c [K08738]
* 109890126: cytochrome c [K08738]
* 109908435: cytochrome c [K08738]
* diablob (109872810): diablo homolog, mitochondrial [K10522]
* diabloa (109905693): diablo homolog, mitochondrial [K10522]
* 109909536: diablo homolog, mitochondrial-like [K10522]
* birc6 (109889902): baculoviral IAP repeat-containing protein 6 isoform X1 [K10586; EC 2.3.2.23]
* 109899695: baculoviral IAP repeat-containing protein 6-like isoform X1 [K10586; EC 2.3.2.23]
* birc2 (109873938): baculoviral IAP repeat-containing protein 2 isoform X1 [K16060]
* 109882805: inhibitor of apoptosis protein isoform X1 [K16060]
* 109869626: baculoviral IAP repeat-containing protein 7-like isoform X1 [K16061]
* 109884766: baculoviral IAP repeat-containing protein 7 isoform X2 [K16061]
* bcl2l11 (109890030): Bcl-2-like protein 11 [K16341]
* 109899781: Bcl-2-like protein 11 [K16341]
* 109864431: septin-5 isoform X3 [K16943]
* 109864664: septin-5 [K16943]
* 109875592: septin-5 isoform X1 [K16943]
* 109904836: septin-5 isoform X1 [K16943]
